Pyrimidine salvage in Thermoanaerobacter italicus Ab9

Genome GCF_000025645.1 (Clostridia); 7 of 11 orthologous groups present.

- Cdd, Cytidine deaminase (COG0295; EC 3.5.4.5): THIT_RS02165 (WP_012994565.1, 135 aa)
- SsnA, Cytosine deaminase (COG0402; EC 3.5.4.1): THIT_RS07155 (WP_012995430.1, 431 aa)
- Upp, Uracil phosphoribosyltransferase (COG0035; EC 2.4.2.9): THIT_RS00695 (WP_012994304.1, 210 aa)
- PyrR, Uracil phosphoribosyltransferase (COG2065; EC 2.4.2.9): THIT_RS06680 (WP_012995388.1, 178 aa)
- Udk, Uridine kinase (COG0572; EC 2.7.1.48): THIT_RS07860 (WP_012995549.1, 547 aa)
- DeoA, Thymidine phosphorylase (COG0213; EC 2.4.2.4): THIT_RS02175 (WP_012994567.1, 431 aa)
- Tdk, Thymidine kinase (COG1435; EC 2.7.1.21): THIT_RS00655 (WP_012994297.1, 193 aa)
Not found in this genome: NrdB (COG0208), NrdA (COG0209), Udp (COG2820), URH1 (COG1957)
